Retinol metabolism in Pseudomonas tohonis
Subsystem of 2725477.13 (emmamglass/ProbioticsAndWomensHealth), a genome-scale metabolic model of Pseudomonas tohonis. It holds 3 reactions and 12 genes.
The model file names no subsystems; reactions are grouped by the subsystem or pathway that their identifiers have in BiGG, VMH, KEGG or MetaCyc, so a group may be only a fragment of its pathway.
The model names genes by KEGG entries, such as nfa:NFA_35620. These are probably homologs, not this organism's own genes.

- Retinol + NAD <=> Retinal + NADH + H+ in the cytosol. Retinol Dehydrogenase (EC 1.1.1.1, 1.1.1.105), encoded by nfa:NFA_35620 or strf:ASR50_32600 or pcq:PcP3B5_47450 or lfu:HR49_11570 or pre:PCA10_55840 or actn:L083_3613 or bpt:Bpet3517 or bky:D1093_07110 or reh:H16_B1699 or scl:sce0475 or lys:LBYS11_11750.
- NADP + Retinol <=> NADPH + H+ + Retinal in the cytosol. Retinol: Nadp+ Oxidoreductase (EC 1.1.1.-, 1.1.1.300), encoded by aqd:D1816_06350.
- 9-cis-Retinol + NADP <=> 9-cis-Retinal + NADPH + H+ in the cytosol. rxn11894 (EC 1.1.1.-), encoded by aqd:D1816_06350.